Transport, extracellular in Lactococcus raffinolactis 4877
Subsystem of AGORA2 Lactococcus raffinolactis 4877, a genome-scale metabolic model of Lactococcus raffinolactis 4877, version 2.01. It holds 141 reactions and 119 genes.
Reactions are grouped by the subsystem they have in other AGORA2 strains.

reaction | equation | compartment | EC | gene rule | PMID
26DAPt2r: meso-2,6-Diaminoheptanedioate transport via proton symport, reversible | meso-2,6-Diaminoheptanedioate [extracellular] + H+ [extracellular] ⇌ meso-2,6-Diaminoheptanedioate [cytoplasm] + H+ [cytoplasm] | several | - | - | -
2DMMQ8abc: 2-Demethylmenaquinone 8 uptake via ABC transporter | 2-Demethylmenaquinone 8 [extracellular] + ATP [cytoplasm] + H2O [cytoplasm] → 2-Demethylmenaquinone 8 [cytoplasm] + ADP [cytoplasm] + H+ [cytoplasm] + phosphate [cytoplasm] | several | - | - | -
33HPHACt2r: 3-Hydroxyphenylacetate transport in via proton symport reversible | 3-Hydroxyphenylacetate [extracellular] + H+ [extracellular] ⇌ 3-Hydroxyphenylacetate [cytoplasm] + H+ [cytoplasm] | several | - | - | -
34DHPHAt2r: (3,4-dihydroxyphenyl)acetate transport in via proton symport reversible | (3,4-dihydroxyphenyl)acetate [extracellular] + H+ [extracellular] ⇌ (3,4-dihydroxyphenyl)acetate [cytoplasm] + H+ [cytoplasm] | several | - | - | -
ACALDt: Acetaldehyde Reversible Transport | Acetaldehyde [extracellular] ⇌ Acetaldehyde [cytoplasm] | several | - | - | -
ACGAMt2: N-acetylglucosamine transport via proton symport irreversible | N-acetyl-D-glucosamine [extracellular] + H+ [extracellular] → N-acetyl-D-glucosamine [cytoplasm] + H+ [cytoplasm] | several | - | - | -
ACGApts: N-Acetyl-D-glucosamine transport via PEP:Pyr PTS | N-acetyl-D-glucosamine [extracellular] + Phosphoenolpyruvate [cytoplasm] → N-acetyl-D-glucosamine 6-phosphate(2-) [cytoplasm] + Pyruvate [cytoplasm] | several | 2.7.1.69 | unknown genes and g.25584.CDS.1672 and g.25584.CDS.1877 | -
ACtr: acetate transporter | Acetate [extracellular] ⇌ Acetate [cytoplasm] | several | - | - | -
ADOCBLabc: Adenosylcobalamin transport via ABC system | Adenosylcobalamin [extracellular] + ATP [cytoplasm] + H2O [cytoplasm] → Adenosylcobalamin [cytoplasm] + ADP [cytoplasm] + H+ [cytoplasm] + phosphate [cytoplasm] | several | - | 1215915.3.555_56.peg or 1215915.3.557_55.peg | -
ALAASPabc: L-alanyl-L-aspartate transport via ABC system | L-alanyl-L-aspartate [extracellular] + ATP [cytoplasm] + H2O [cytoplasm] → ADP [cytoplasm] + L-alanyl-L-aspartate [cytoplasm] + H+ [cytoplasm] + phosphate [cytoplasm] | several | - | g.25584.CDS.724 or g.25584.CDS.2262 or g.25584.CDS.504 or g.25584.CDS.1210 or g.25584.CDS.2387 or g.25584.CDS.113 or g.25584.CDS.2343 or g.25584.CDS.264 | -
ALAGLNabc: L-alanyl-L-glutamine transport via ABC system | L-alanyl-L-glutamine [extracellular] + ATP [cytoplasm] + H2O [cytoplasm] → ADP [cytoplasm] + L-alanyl-L-glutamine [cytoplasm] + H+ [cytoplasm] + phosphate [cytoplasm] | several | - | g.25584.CDS.2262 or g.25584.CDS.724 or g.25584.CDS.504 or g.25584.CDS.1210 or g.25584.CDS.2387 or g.25584.CDS.113 or g.25584.CDS.264 or g.25584.CDS.2343 | -
ALAGLUabc: L-alanyl-L-glutamate transport via ABC system | L-alanyl-L-glutamate [extracellular] + ATP [cytoplasm] + H2O [cytoplasm] → ADP [cytoplasm] + L-alanyl-L-glutamate [cytoplasm] + H+ [cytoplasm] + phosphate [cytoplasm] | several | - | g.25584.CDS.2262 or g.25584.CDS.724 or g.25584.CDS.504 or g.25584.CDS.1210 or g.25584.CDS.2387 or g.25584.CDS.113 or g.25584.CDS.264 or g.25584.CDS.2343 | -
ALAGLYabc: L-alanylglycine transport via ABC system | L-alanylglycine [extracellular] + ATP [cytoplasm] + H2O [cytoplasm] → ADP [cytoplasm] + L-alanylglycine [cytoplasm] + H+ [cytoplasm] + phosphate [cytoplasm] | several | - | g.25584.CDS.724 or g.25584.CDS.2262 or g.25584.CDS.504 or g.25584.CDS.2387 or g.25584.CDS.1210 or g.25584.CDS.113 or g.25584.CDS.2343 or g.25584.CDS.264 | -
ALAHISabc: L-alanyl-L-histidine transport via ABC system | L-alanyl-L-histidine [extracellular] + ATP [cytoplasm] + H2O [cytoplasm] → ADP [cytoplasm] + L-alanyl-L-histidine [cytoplasm] + H+ [cytoplasm] + phosphate [cytoplasm] | several | - | g.25584.CDS.2262 or g.25584.CDS.724 or g.25584.CDS.2387 or g.25584.CDS.1210 or g.25584.CDS.504 or g.25584.CDS.113 or g.25584.CDS.264 or g.25584.CDS.2343 | -
ALALEUabc: L-alanyl-L-leucine transport via ABC system | L-alanyl-L-leucine [extracellular] + ATP [cytoplasm] + H2O [cytoplasm] → ADP [cytoplasm] + L-alanyl-L-leucine [cytoplasm] + H+ [cytoplasm] + phosphate [cytoplasm] | several | - | g.25584.CDS.2262 or g.25584.CDS.724 or g.25584.CDS.504 or g.25584.CDS.2387 or g.25584.CDS.1210 or g.25584.CDS.113 or g.25584.CDS.264 or g.25584.CDS.2343 | -
ALATHRabc: L-alanyl-L-threonine transport via ABC system | L-alanyl-L-threonine [extracellular] + ATP [cytoplasm] + H2O [cytoplasm] → ADP [cytoplasm] + L-alanyl-L-threonine [cytoplasm] + H+ [cytoplasm] + phosphate [cytoplasm] | several | - | g.25584.CDS.724 or g.25584.CDS.2262 or g.25584.CDS.2387 or g.25584.CDS.1210 or g.25584.CDS.504 or g.25584.CDS.113 or g.25584.CDS.264 or g.25584.CDS.2343 | -
ARBTpts: arbutin transport via PEP:Pyr PTS | Arbutin [extracellular] + Phosphoenolpyruvate [cytoplasm] → Arbutin 6-phosphate [cytoplasm] + Pyruvate [cytoplasm] | several | - | g.25584.CDS.1889 and g.25584.CDS.1672 and g.25584.CDS.1877 and g.25584.CDS.1889 and g.25584.CDS.1889 | -
ARBabc: L-arabinose transport via ABC system | L-arabinose [extracellular] + ATP [cytoplasm] + H2O [cytoplasm] → ADP [cytoplasm] + L-arabinose [cytoplasm] + H+ [cytoplasm] + phosphate [cytoplasm] | several | 3.6.3.17 | (g.25584.CDS.1710 and unknown genes or g.25584.CDS.1823 or g.25584.CDS.457 or g.25584.CDS.271 or g.25584.CDS.181 or g.25584.CDS.899 | -
ARSENBabc: arsenobetaine transport in via ABC system | Arsenobetaine [extracellular] + ATP [cytoplasm] + H2O [cytoplasm] → ADP [cytoplasm] + Arsenobetaine [cytoplasm] + H+ [cytoplasm] + phosphate [cytoplasm] | several | - | g.25584.CDS.928 and (g.25584.CDS.23 or g.25584.CDS.767) and (g.25584.CDS.23 or g.25584.CDS.767) | -
ASNt2r: L-asparagine reversible transport via proton symport | L-asparagine [extracellular] + H+ [extracellular] ⇌ L-asparagine [cytoplasm] + H+ [cytoplasm] | several | - | - | -
BTNabc: Biotin transport via ABC system | ATP [cytoplasm] + Biotin [extracellular] + H2O [cytoplasm] → ADP [cytoplasm] + Biotin [cytoplasm] + H+ [cytoplasm] + phosphate [cytoplasm] | several | - | 1215915.3.1278_16.peg | -
CAt4i: Calcium transport via proton antiport, irreversible | calcium(2+) [extracellular] + H+ [cytoplasm] → calcium(2+) [cytoplasm] + H+ [extracellular] | several | - | - | -
CBL1abc: Cob(1)alamin transport via ABC system | ATP [cytoplasm] + Cob(I)alamin [extracellular] + H2O [cytoplasm] → ADP [cytoplasm] + Cob(I)alamin [cytoplasm] + H+ [cytoplasm] + phosphate [cytoplasm] | several | 3.6.3.33 | g.25584.CDS.19 and g.25584.CDS.261 and unknown genes | -
CBL2abc: Cob(II)alamin transport via ABC system | ATP [cytoplasm] + Cob(II)alamin [extracellular] + H2O [cytoplasm] → ADP [cytoplasm] + Cob(II)alamin [cytoplasm] + H+ [cytoplasm] + phosphate [cytoplasm] | several | - | g.25584.CDS.261 and g.25584.CDS.19 and unknown gene | -
CD2abc1: cadmium transport out via ABC system | ATP [cytoplasm] + Cadmium [cytoplasm] + H2O [cytoplasm] → ADP [cytoplasm] + Cadmium [extracellular] + H+ [cytoplasm] + phosphate [cytoplasm] | several | 3.6.3.3, 3.6.3.46 | g.25584.CDS.1154 or g.25584.CDS.2014 or g.25584.CDS.555 or g.25584.CDS.1048 | -
CD2t6r: cadmium transport out via antiport, reversible | Cadmium [cytoplasm] + H+ [extracellular] + potassium [extracellular] ⇌ Cadmium [extracellular] + H+ [cytoplasm] + potassium [cytoplasm] | several | - | g.25584.CDS.1682 | -
Kt1r: potassium transport via uniport reversible (facilitated diffusion) | potassium [extracellular] ⇌ potassium [cytoplasm] | several | - | - | -
Kt3: potassium proton antiporter irreversible | H+ [extracellular] + potassium [cytoplasm] → H+ [cytoplasm] + potassium [extracellular] | several | - | g.25584.CDS.1606 | -
ZN2t4: Zinc transport out via antiport | H+ [extracellular] + potassium [extracellular] + Zinc [cytoplasm] ⇌ H+ [cytoplasm] + potassium [cytoplasm] + Zinc [extracellular] | several | - | g.25584.CDS.1682 | -
ZNabc: zinc transport via ABC system | ATP [cytoplasm] + H2O [cytoplasm] + Zinc [extracellular] → ADP [cytoplasm] + H+ [cytoplasm] + phosphate [cytoplasm] + Zinc [cytoplasm] | several | 3.6.3.5 | unknown gene and g.25584.CDS.575 and g.25584.CDS.844 | -
CELBpts: cellobiose transport via PEPPyr PTS | cellobiose [extracellular] + Phosphoenolpyruvate [cytoplasm] → 6-Phospho-beta-D-glucosyl-(1,4)-D-glucose [cytoplasm] + Pyruvate [cytoplasm] | several | - | g.25584.CDS.1822 and (g.25584.CDS.1114 or g.25584.CDS.1375 or g.25584.CDS.1096 or g.25584.CDS.1737) | -
CGLYabc: L-cysteinylglycine transport via ABC system | ATP [cytoplasm] + L-cysteinylglycine [extracellular] + H2O [cytoplasm] → ADP [cytoplasm] + L-cysteinylglycine [cytoplasm] + H+ [cytoplasm] + phosphate [cytoplasm] | several | - | g.25584.CDS.724 or g.25584.CDS.2262 or g.25584.CDS.2387 or g.25584.CDS.1210 or g.25584.CDS.504 or g.25584.CDS.113 or g.25584.CDS.2343 or g.25584.CDS.264 | -
CO2t: CO2 Transporter via Diffusion | CO2 [extracellular] ⇌ CO2 [cytoplasm] | several | - | - | -
COBALTt5: cobalt transport in/out via permease (no H+) | Co2+ [cytoplasm] ⇌ Co2+ [extracellular] | several | - | g.25584.CDS.205 | -
CSNt2: cytosine transport in via proton symport | cytosine [extracellular] + H+ [extracellular] → cytosine [cytoplasm] + H+ [cytoplasm] | several | - | - | -
CTBTabc: Crotono-betaine ABC transport | ATP [cytoplasm] + crotonobetaine [extracellular] + H2O [cytoplasm] → ADP [cytoplasm] + crotonobetaine [cytoplasm] + H+ [cytoplasm] + phosphate [cytoplasm] | several | - | (g.25584.CDS.23 or g.25584.CDS.767) and g.25584.CDS.928 and (g.25584.CDS.767 or g.25584.CDS.23) | -
CYSabc: L-cysteine transport via ABC system | ATP [cytoplasm] + L-cysteine [extracellular] + H2O [cytoplasm] → ADP [cytoplasm] + L-cysteine [cytoplasm] + H+ [cytoplasm] + phosphate [cytoplasm] | several | 3.6.3.21 | 1215915.3.1682_20.peg or 1215915.3.1683_19.peg or 1215915.3.1963_19.peg or 1215915.3.1964_19.peg or 1215915.3.417_19.peg | -
DFDCYTDabc: Gemcitabine (2,2-difluorodeoxycytidine) Purine nucleoside ABC transporter | ATP [cytoplasm] + Gemcitabine [extracellular] + H2O [cytoplasm] → ADP [cytoplasm] + Gemcitabine [cytoplasm] + H+ [cytoplasm] + phosphate [cytoplasm] | several | - | - | -
DFDURIte: 2,2-Difluorodeoxyuridine export | 2,2-Difluorodeoxyuridine [cytoplasm] → 2,2-Difluorodeoxyuridine [extracellular] | several | - | - | -
ETOHt2r: ethanol reversible transport via proton symport | Ethanol [extracellular] + H+ [extracellular] ⇌ Ethanol [cytoplasm] + H+ [cytoplasm] | several | - | - | -
FE2abc: iron (II) transport via ABC system | ATP [cytoplasm] + Fe2+ [extracellular] + H2O [cytoplasm] → ADP [cytoplasm] + Fe2+ [cytoplasm] + H+ [cytoplasm] + phosphate [cytoplasm] | several | - | g.25584.CDS.2046 | -
FE3abc: iron (III) transport via ABC system | ATP [cytoplasm] + Fe3+ [extracellular] + H2O [cytoplasm] → ADP [cytoplasm] + Fe3+ [cytoplasm] + H+ [cytoplasm] + phosphate [cytoplasm] | several | 3.6.3.30 | - | -
FECRMabc: Ferrichrome transport via ABC module | ATP [cytoplasm] + Ferrichrome [extracellular] + H2O [cytoplasm] → ADP [cytoplasm] + Ferrichrome [cytoplasm] + H+ [cytoplasm] + phosphate [cytoplasm] | several | - | unknown gene and (g.25584.CDS.1150 or g.25584.CDS.1351) and g.25584.CDS.1042 | -
FORt: formate transport via diffusion | Formate [extracellular] ⇌ Formate [cytoplasm] | several | - | - | -
FRUpts: D-fructose transport via PEP:Pyr PTS | D-Fructose [extracellular] + Phosphoenolpyruvate [cytoplasm] → D-Fructose 1-phosphate [cytoplasm] + Pyruvate [cytoplasm] | several | - | (g.25584.CDS.594 and g.25584.CDS.1877 and (g.25584.CDS.1903 or g.25584.CDS.594) and g.25584.CDS.1672 and (g.25584.CDS.1080 or g.25584.CDS.594)) or g.25584.CDS.1264 | -
GALTpts: Galactitol transport via PEP:Pyr PTS | galactitol [extracellular] + Phosphoenolpyruvate [cytoplasm] → Galactitol 1-phosphate [cytoplasm] + Pyruvate [cytoplasm] | several | - | unknown genes and g.25584.CDS.1877 and unknown gene and g.25584.CDS.1672 | -
GALabc: D-galactose transport via ABC system | ATP [cytoplasm] + D-Galactose [extracellular] + H2O [cytoplasm] → ADP [cytoplasm] + D-Galactose [cytoplasm] + H+ [cytoplasm] + phosphate [cytoplasm] | several | 3.6.3.17 | - | -
GAMpts: D-glucosamine transport via PEP:Pyr PTS | D-Glucosamine [extracellular] + Phosphoenolpyruvate [cytoplasm] → D-Glucosamine 6-phosphate [cytoplasm] + Pyruvate [cytoplasm] | several | - | g.25584.CDS.1672 and g.25584.CDS.1877 | -
GBBTNabc: gbbtn[c] ABC transport | ATP [cytoplasm] + gamma-butyrobetaine [extracellular] + H2O [cytoplasm] → ADP [cytoplasm] + gamma-butyrobetaine [cytoplasm] + H+ [cytoplasm] + phosphate [cytoplasm] | several | - | g.25584.CDS.928 and (g.25584.CDS.767 or g.25584.CDS.23) and (g.25584.CDS.23 or g.25584.CDS.767) | -
GLCabc: D-glucose transport via ABC system | ATP [cytoplasm] + D-glucose [extracellular] + H2O [cytoplasm] → ADP [cytoplasm] + D-glucose [cytoplasm] + H+ [cytoplasm] + phosphate [cytoplasm] | several | 3.6.3.17 | unknown genes and g.25584.CDS.1710) or g.25584.CDS.1823 | -
GLCpts: D-glucose transport via PEP:Pyr PTS | D-glucose [extracellular] + Phosphoenolpyruvate [cytoplasm] → D-Glucose 6-phosphate [cytoplasm] + Pyruvate [cytoplasm] | several | - | unknown genes and g.25584.CDS.1672 and g.25584.CDS.1877 and unknown gene | -
GLYASNabc: Glycyl-L-asparagine transport via ABC system | ATP [cytoplasm] + Glycyl-L-asparagine [extracellular] + H2O [cytoplasm] → ADP [cytoplasm] + Glycyl-L-asparagine [cytoplasm] + H+ [cytoplasm] + phosphate [cytoplasm] | several | - | g.25584.CDS.724 or g.25584.CDS.2262 or g.25584.CDS.1210 or g.25584.CDS.2387 or g.25584.CDS.504 or g.25584.CDS.113 or g.25584.CDS.264 or g.25584.CDS.2343 | -
GLYASPabc: Glycyl-L-aspartate transport via ABC system | ATP [cytoplasm] + Glycyl-L-aspartate [extracellular] + H2O [cytoplasm] → ADP [cytoplasm] + Glycyl-L-aspartate [cytoplasm] + H+ [cytoplasm] + phosphate [cytoplasm] | several | - | g.25584.CDS.2262 or g.25584.CDS.724 or g.25584.CDS.2387 or g.25584.CDS.1210 or g.25584.CDS.504 or g.25584.CDS.113 or g.25584.CDS.2343 or g.25584.CDS.264 | -
GLYBabc: Glycine betaine transport via ABC system | ATP [cytoplasm] + glycine betaine [extracellular] + H2O [cytoplasm] → ADP [cytoplasm] + glycine betaine [cytoplasm] + H+ [cytoplasm] + phosphate [cytoplasm] | several | - | ((g.25584.CDS.23 or g.25584.CDS.767) and (g.25584.CDS.767 or g.25584.CDS.23) and g.25584.CDS.928) or g.25584.CDS.928 | -
GLYCYSabc: Gly-Cys ABC transporter | ATP [cytoplasm] + Gly-Cys [extracellular] + H2O [cytoplasm] → ADP [cytoplasm] + Gly-Cys [cytoplasm] + H+ [cytoplasm] + phosphate [cytoplasm] | several | - | g.25584.CDS.2262 or g.25584.CDS.724 or g.25584.CDS.2387 or g.25584.CDS.1210 or g.25584.CDS.504 or g.25584.CDS.113 or g.25584.CDS.264 or g.25584.CDS.2343 | -
GLYCt: Glycerol Transport via Channel | Glycerol [cytoplasm] ⇌ Glycerol [extracellular] | several | - | g.25584.CDS.2369 or g.25584.CDS.2141 | -
GLYGLNabc: Glycyl-L-glutamine transport via ABC system | ATP [cytoplasm] + Glycyl-L-glutamine [extracellular] + H2O [cytoplasm] → ADP [cytoplasm] + Glycyl-L-glutamine [cytoplasm] + H+ [cytoplasm] + phosphate [cytoplasm] | several | - | g.25584.CDS.724 or g.25584.CDS.2262 or g.25584.CDS.504 or g.25584.CDS.2387 or g.25584.CDS.1210 or g.25584.CDS.113 or g.25584.CDS.264 or g.25584.CDS.2343 | -
GLYGLUabc: Glycyl-L-glutamate transport via ABC system | ATP [cytoplasm] + Glycyl-L-glutamate [extracellular] + H2O [cytoplasm] → ADP [cytoplasm] + Glycyl-L-glutamate [cytoplasm] + H+ [cytoplasm] + phosphate [cytoplasm] | several | - | g.25584.CDS.2262 or g.25584.CDS.724 or g.25584.CDS.1210 or g.25584.CDS.2387 or g.25584.CDS.504 or g.25584.CDS.113 or g.25584.CDS.264 or g.25584.CDS.2343 | -
GLYLEUPEPT1tc: Transport of Glycylleucine by the Apical Pept1 Amino Acid Transporters | Glycylleucine [extracellular] + H+ [extracellular] → Glycylleucine [cytoplasm] + H+ [cytoplasm] | several | - | g.25584.CDS.2262 or g.25584.CDS.724 or g.25584.CDS.2387 or g.25584.CDS.1210 or g.25584.CDS.504 or g.25584.CDS.113 or g.25584.CDS.2343 or g.25584.CDS.264 | -
GLYMETabc: Glycyl-L-methionine transport via ABC system | ATP [cytoplasm] + Glycyl-L-methionine [extracellular] + H2O [cytoplasm] → ADP [cytoplasm] + Glycyl-L-methionine [cytoplasm] + H+ [cytoplasm] + phosphate [cytoplasm] | several | - | g.25584.CDS.724 or g.25584.CDS.2262 or g.25584.CDS.1210 or g.25584.CDS.2387 or g.25584.CDS.504 or g.25584.CDS.113 or g.25584.CDS.264 or g.25584.CDS.2343 | -
GLYPHEabc: Glycyl-L-phenylalanine transport via ABC system | ATP [cytoplasm] + Glycylphenylalanine [extracellular] + H2O [cytoplasm] → ADP [cytoplasm] + Glycylphenylalanine [cytoplasm] + H+ [cytoplasm] + phosphate [cytoplasm] | several | - | g.25584.CDS.2262 or g.25584.CDS.724 or g.25584.CDS.504 or g.25584.CDS.2387 or g.25584.CDS.1210 or g.25584.CDS.113 or g.25584.CDS.2343 or g.25584.CDS.264 | -
GLYPROabc: Glycyl-L-proline transport via ABC system | ATP [cytoplasm] + Glycylproline [extracellular] + H2O [cytoplasm] → ADP [cytoplasm] + Glycylproline [cytoplasm] + H+ [cytoplasm] + phosphate [cytoplasm] | several | - | g.25584.CDS.724 or g.25584.CDS.2262 or g.25584.CDS.504 or g.25584.CDS.1210 or g.25584.CDS.2387 or g.25584.CDS.113 or g.25584.CDS.2343 or g.25584.CDS.264 | -
GLYTYRabc: Glycyl-L-tyrosine transport via ABC system | ATP [cytoplasm] + Glycyl-L-tyrosine [extracellular] + H2O [cytoplasm] → ADP [cytoplasm] + Glycyl-L-tyrosine [cytoplasm] + H+ [cytoplasm] + phosphate [cytoplasm] | several | - | g.25584.CDS.724 or g.25584.CDS.2262 or g.25584.CDS.504 or g.25584.CDS.1210 or g.25584.CDS.2387 or g.25584.CDS.113 or g.25584.CDS.2343 or g.25584.CDS.264 | -
GUAt2: guanine transport in via proton symport | Guanine [extracellular] + H+ [extracellular] → Guanine [cytoplasm] + H+ [cytoplasm] | several | - | - | -
H2Ot: H2O Transport via Diffusion | H2O [extracellular] ⇌ H2O [cytoplasm] | several | - | - | -
HEMEti: Heme transport via ABC system | ATP [cytoplasm] + H2O [cytoplasm] + Protoheme [extracellular] → ADP [cytoplasm] + H+ [cytoplasm] + Protoheme [cytoplasm] + phosphate [cytoplasm] | several | 3.6.3.41 | - | -
HG2abc: Mercury (Hg+2) ABC transporter | ATP [cytoplasm] + H2O [cytoplasm] + Hg2+ [cytoplasm] → ADP [cytoplasm] + H+ [cytoplasm] + Hg2+ [extracellular] + phosphate [cytoplasm] | several | - | g.25584.CDS.2014 or g.25584.CDS.1154 or g.25584.CDS.555 or g.25584.CDS.1048 | -
HYXNti: Hypoxanthine transport irreversible | Hypoxanthine [extracellular] → Hypoxanthine [cytoplasm] | several | - | g.25584.CDS.719 | -
ILEabc: L-isoleucine transport via ABC system | ATP [cytoplasm] + H2O [cytoplasm] + L-isoleucine [extracellular] → ADP [cytoplasm] + H+ [cytoplasm] + L-isoleucine [cytoplasm] + phosphate [cytoplasm] | several | - | 1215915.3.1923_24.peg or 1215915.3.1924_25.peg or 1215915.3.1925_26.peg or 1215915.3.1926_23.peg | -
ILEt2r: L-isoleucine reversible transport via proton symport | H+ [extracellular] + L-isoleucine [extracellular] ⇌ H+ [cytoplasm] + L-isoleucine [cytoplasm] | several | - | g.25584.CDS.2291 | -
ILEt4: Transport of L-Isoleucine  via Sodium Symport | L-isoleucine [extracellular] + Sodium [extracellular] → L-isoleucine [cytoplasm] + Sodium [cytoplasm] | several | - | 1215915.3.1981_27.peg | -
LACpts: Lactose transport via PEP:Pyr PTS | Lactose [extracellular] + Phosphoenolpyruvate [cytoplasm] → Lactose 6-phosphate [cytoplasm] + Pyruvate [cytoplasm] | several | 2.8.3.1 | g.25584.CDS.1032 or g.25584.CDS.1709 or g.25584.CDS.1032 | -
LEUabc: L-leucine transport via ABC system | ATP [cytoplasm] + H2O [cytoplasm] + L-leucine [extracellular] → ADP [cytoplasm] + H+ [cytoplasm] + L-leucine [cytoplasm] + phosphate [cytoplasm] | several | - | 1215915.3.1923_24.peg or 1215915.3.1924_25.peg or 1215915.3.1925_26.peg or 1215915.3.1926_23.peg | -
LEUt2r: L-leucine reversible transport via proton symport | H+ [extracellular] + L-leucine [extracellular] ⇌ H+ [cytoplasm] + L-leucine [cytoplasm] | several | - | g.25584.CDS.2291 | -
LEUt4: Transport of L-Leucine via Sodium Symport | L-leucine [extracellular] + Sodium [extracellular] → L-leucine [cytoplasm] + Sodium [cytoplasm] | several | - | 1215915.3.1981_27.peg | -
LYSabc: L-lysine transport via ABC system | ATP [cytoplasm] + H2O [cytoplasm] + L-lysine [extracellular] → ADP [cytoplasm] + H+ [cytoplasm] + L-lysine [cytoplasm] + phosphate [cytoplasm] | several | 3.6.3.21 | g.25584.CDS.870 | -
MALTHXabc: maltohexaose transport via ABC system | ATP [cytoplasm] + H2O [cytoplasm] + Maltohexaose [extracellular] → ADP [cytoplasm] + H+ [cytoplasm] + Maltohexaose [cytoplasm] + phosphate [cytoplasm] | several | - | g.25584.CDS.2160 or g.25584.CDS.2360 or g.25584.CDS.2126 | -
MALTTRabc: Maltotriose transport via ABC system | ATP [cytoplasm] + H2O [cytoplasm] + maltotriose [extracellular] → ADP [cytoplasm] + H+ [cytoplasm] + maltotriose [cytoplasm] + phosphate [cytoplasm] | several | 3.6.3 | g.25584.CDS.2360 and g.25584.CDS.2126 and unknown gene and g.25584.CDS.2160 | -
MALTabc: maltose transport via ABC system | ATP [cytoplasm] + H2O [cytoplasm] + Maltose [extracellular] → ADP [cytoplasm] + H+ [cytoplasm] + Maltose [cytoplasm] + phosphate [cytoplasm] | several | 3.6.3.19 | (g.25584.CDS.1710 and unknown genes or g.25584.CDS.1823 or (g.25584.CDS.2360 and g.25584.CDS.2126 and g.25584.CDS.2160) | -
MALTpts: maltose transport via PEP:Pyr PTS | Maltose [extracellular] + Phosphoenolpyruvate [cytoplasm] → Maltose 6-phosphate [cytoplasm] + Pyruvate [cytoplasm] | several | - | unknown gene and g.25584.CDS.1877 and g.25584.CDS.1672 and unknown gene | -
MANabc: mannose transport via ABC transporter | ATP [cytoplasm] + H2O [cytoplasm] + D-Mannose [extracellular] → ADP [cytoplasm] + H+ [cytoplasm] + D-Mannose [cytoplasm] + phosphate [cytoplasm] | several | - | - | -
MANpts: D-mannose transport via PEP:Pyr PTS | D-Mannose [extracellular] + Phosphoenolpyruvate [cytoplasm] → D-Mannose 6-phosphate [cytoplasm] + Pyruvate [cytoplasm] | several | - | g.25584.CDS.148 or g.25584.CDS.1460 or g.25584.CDS.1264 or g.25584.CDS.302 or (g.25584.CDS.1877 and g.25584.CDS.1672 and g.25584.CDS.823 and (g.25584.CDS.652 or g.25584.CDS.1715 or g.25584.CDS.408 or g.25584.CDS.1903) and (g.25584.CDS.1080 or g.25584.CDS.823)) | -
MELIBabc: melibiose transport via ABC system (import) | ATP [cytoplasm] + H2O [cytoplasm] + Melibiose [extracellular] → ADP [cytoplasm] + H+ [cytoplasm] + Melibiose [cytoplasm] + phosphate [cytoplasm] | several | - | - | -
METALAabc: L-methionyl-L-alanine transport via ABC system | ATP [cytoplasm] + H2O [cytoplasm] + L-methionyl-L-alanine [extracellular] → ADP [cytoplasm] + H+ [cytoplasm] + L-methionyl-L-alanine [cytoplasm] + phosphate [cytoplasm] | several | - | g.25584.CDS.2262 or g.25584.CDS.724 or g.25584.CDS.504 or g.25584.CDS.2387 or g.25584.CDS.1210 or g.25584.CDS.113 or g.25584.CDS.264 or g.25584.CDS.2343 | -
METDabc: D-methionine transport via ABC system | ATP [cytoplasm] + H2O [cytoplasm] + D-Methionine [extracellular] → ADP [cytoplasm] + H+ [cytoplasm] + D-Methionine [cytoplasm] + phosphate [cytoplasm] | several | - | g.25584.CDS.1069 and unknown gene and g.25584.CDS.1325 | -
METSOX1abc: L-methionine S-oxide transport via ABC system | ATP [cytoplasm] + H2O [cytoplasm] + L-Methionine Sulfoxide [extracellular] → ADP [cytoplasm] + H+ [cytoplasm] + L-Methionine Sulfoxide [cytoplasm] + phosphate [cytoplasm] | several | - | g.25584.CDS.1325 and g.25584.CDS.1069 and unknown gene | -
METSOX2abc: L-methionine R-oxide transport via ABC system | ATP [cytoplasm] + H2O [cytoplasm] + L-methionine-R-sulfoxide [extracellular] → ADP [cytoplasm] + H+ [cytoplasm] + L-methionine-R-sulfoxide [cytoplasm] + phosphate [cytoplasm] | several | - | g.25584.CDS.1325 and unknown gene and g.25584.CDS.1069 | -
METabc: L-methionine transport via ABC system | ATP [cytoplasm] + H2O [cytoplasm] + L-methionine [extracellular] → ADP [cytoplasm] + H+ [cytoplasm] + L-methionine [cytoplasm] + phosphate [cytoplasm] | several | - | 1215915.3.1270_24.peg or 1215915.3.1271_23.peg or 1215915.3.1272_25.peg or 1215915.3.539_28.peg | -
MK8t: Menaquinone Secretion/ Uptake (Menaquinone 8) | Menaquinone 8 [cytoplasm] ⇌ Menaquinone 8 [extracellular] | several | - | - | -
MNLpts: mannitol transport via PEP:Pyr PTS | D-Mannitol [extracellular] + Phosphoenolpyruvate [cytoplasm] → D-Mannitol 1-phosphate [cytoplasm] + Pyruvate [cytoplasm] | several | - | g.25584.CDS.1407 and g.25584.CDS.1186 and g.25584.CDS.1407 and g.25584.CDS.1877 and g.25584.CDS.1672 | -
MNabc: manganese transport via ABC system | ATP [cytoplasm] + H2O [cytoplasm] + Mn2+ [extracellular] → ADP [cytoplasm] + H+ [cytoplasm] + Mn2+ [cytoplasm] + phosphate [cytoplasm] | several | 3.6.3.35 | unknown gene and g.25584.CDS.573 and unknown gene and g.25584.CDS.888 | -
MNt2: manganese transport in via proton symport | H+ [extracellular] + Mn2+ [extracellular] → H+ [cytoplasm] + Mn2+ [cytoplasm] | several | - | g.25584.CDS.811 or g.25584.CDS.1850 | -
NACabc: Nicotinic acid transport in via ABC transporter | ATP [cytoplasm] + H2O [cytoplasm] + Nicotinate [extracellular] → ADP [cytoplasm] + H+ [cytoplasm] + Nicotinate [cytoplasm] + phosphate [cytoplasm] | several | - | 1215915.3.991.peg | -
NAt3_1: Sodium Proton Antiporter (H:Na Is 1:1) | H+ [extracellular] + Sodium [cytoplasm] ⇌ H+ [cytoplasm] + Sodium [extracellular] | several | - | g.25584.CDS.413 or (g.25584.CDS.413 and unknown gene) | -
NH4tb: Transport of Ammonium ion | Ammonium [extracellular] ⇌ Ammonium [cytoplasm] | several | 3.2.1.18 | - | -
O2t: O2 Transport (Diffusion) | O2 [extracellular] ⇌ O2 [cytoplasm] | several | - | - | -
ORNabc: ornithine transport via ABC system | ATP [cytoplasm] + H2O [cytoplasm] + Ornithine [extracellular] → ADP [cytoplasm] + H+ [cytoplasm] + Ornithine [cytoplasm] + phosphate [cytoplasm] | several | 3.6.3.21 | g.25584.CDS.870 | -
PBt: Lead (Pb+2) ABC transporter | ATP [cytoplasm] + H2O [cytoplasm] + Lead [cytoplasm] → ADP [cytoplasm] + H+ [cytoplasm] + Lead [extracellular] + phosphate [cytoplasm] | several | - | g.25584.CDS.555 or g.25584.CDS.2014 or g.25584.CDS.1154 or g.25584.CDS.1048 | -
PIabc: phosphate transport via ABC system | ATP [cytoplasm] + H2O [cytoplasm] + phosphate [extracellular] → ADP [cytoplasm] + H+ [cytoplasm] + 2 phosphate [cytoplasm] | several | 3.6.3.27 | g.25584.CDS.666 and (g.25584.CDS.841 or g.25584.CDS.473) and (g.25584.CDS.607 or g.25584.CDS.929 or g.25584.CDS.727) and g.25584.CDS.554 | -
PNTOabc: Pantothenate transport via ECF transporter | ATP [cytoplasm] + H2O [cytoplasm] + (R)-Pantothenate [extracellular] → ADP [cytoplasm] + H+ [cytoplasm] + phosphate [cytoplasm] + (R)-Pantothenate [cytoplasm] | several | - | 1215915.3.2075.peg | -
PTRCabc: Putrescine-ABC transport | ATP [cytoplasm] + H2O [cytoplasm] + Putrescine [extracellular] → ADP [cytoplasm] + H+ [cytoplasm] + phosphate [cytoplasm] + Putrescine [cytoplasm] | several | 3.6.3.31 | unknown gene and g.25584.CDS.154 and g.25584.CDS.17 and unknown genes and g.25584.CDS.549 and g.25584.CDS.545 | -
PYDAMabc: Pyridoxamine transport via ECF transporter | ATP [cytoplasm] + H2O [cytoplasm] + Pyridoxamine [extracellular] → ADP [cytoplasm] + H+ [cytoplasm] + phosphate [cytoplasm] + Pyridoxamine [cytoplasm] | several | - | - | -
PYDXNabc: Pyridoxine transport via ECF transporter | ATP [cytoplasm] + H2O [cytoplasm] + Pyridoxine [extracellular] → ADP [cytoplasm] + H+ [cytoplasm] + phosphate [cytoplasm] + Pyridoxine [cytoplasm] | several | - | 1215915.3.461_18.peg | -
PYDXabc: Pyridoxal transport via ECF transporter | ATP [cytoplasm] + H2O [cytoplasm] + Pyridoxal [extracellular] → ADP [cytoplasm] + H+ [cytoplasm] + phosphate [cytoplasm] + Pyridoxal [cytoplasm] | several | - | - | -
Q8abc: Ubiquinone-8 uptake via ABC transporter | ATP [cytoplasm] + H2O [cytoplasm] + Ubiquinone-8 [extracellular] → ADP [cytoplasm] + H+ [cytoplasm] + phosphate [cytoplasm] + Ubiquinone-8 [cytoplasm] | several | - | - | -
RAFFabc: raffinose transport via ABC system (import) | ATP [cytoplasm] + H2O [cytoplasm] + Raffinose [extracellular] → ADP [cytoplasm] + H+ [cytoplasm] + phosphate [cytoplasm] + Raffinose [cytoplasm] | several | - | - | -
RIBFLVt2r: riboflavin transport in via proton symport reversible | H+ [extracellular] + Riboflavin [extracellular] ⇌ H+ [cytoplasm] + Riboflavin [cytoplasm] | several | - | g.25584.CDS.1948 | -
RIBFLVt3: Riboflavin Transport (ATP Dependent) | ATP [cytoplasm] + H2O [cytoplasm] + Riboflavin [extracellular] → ADP [cytoplasm] + H+ [cytoplasm] + phosphate [cytoplasm] + Riboflavin [cytoplasm] | several | - | 1215915.3.1998.peg | -
SALCpts: salicin transport via PEP:Pyr PTS | Phosphoenolpyruvate [cytoplasm] + Salicin [extracellular] → Pyruvate [cytoplasm] + Salicin 6-phosphate [cytoplasm] | several | - | g.25584.CDS.1877 and g.25584.CDS.1889 and g.25584.CDS.1672 and g.25584.CDS.1889 and g.25584.CDS.1889 | -
SBTpts: D sorbitol transport via PEPPyr PTS | Phosphoenolpyruvate [cytoplasm] + D-glucitol [extracellular] → Pyruvate [cytoplasm] + D-Sorbitol 6-phosphate [cytoplasm] | several | - | g.25584.CDS.1978 and g.25584.CDS.2112 and g.25584.CDS.1877 and g.25584.CDS.1672 and g.25584.CDS.2168 | -
SHEMEabc: Siroheme transport via ABC system | ATP [cytoplasm] + H2O [cytoplasm] + Siroheme [extracellular] → ADP [cytoplasm] + H+ [cytoplasm] + phosphate [cytoplasm] + Siroheme [cytoplasm] | several | - | - | -
SO4t2: sulfate transport in via proton symport | H+ [extracellular] + sulfate [extracellular] ⇌ H+ [cytoplasm] + sulfate [cytoplasm] | several | - | - | -
SPMDabc: spermidine transport via ABC system | ATP [cytoplasm] + H2O [cytoplasm] + Spermidine [extracellular] → ADP [cytoplasm] + H+ [cytoplasm] + phosphate [cytoplasm] + Spermidine [cytoplasm] | several | 3.6.3.31 | unknown genes and g.25584.CDS.545 and g.25584.CDS.549 and g.25584.CDS.17 and g.25584.CDS.154 | -
SUCCt2r: succinate transport via proton symport | H+ [extracellular] + Succinate [extracellular] ⇌ H+ [cytoplasm] + Succinate [cytoplasm] | several | - | - | -
SUCpts: sucrose transport via PEP:Pyr PTS | Phosphoenolpyruvate [cytoplasm] + Sucrose [extracellular] → Pyruvate [cytoplasm] + Sucrose 6-phosphate [cytoplasm] | several | 2.7.1.69 | (g.25584.CDS.1853 or g.25584.CDS.1593 or g.25584.CDS.1025) and (g.25584.CDS.1025 or g.25584.CDS.1593 or g.25584.CDS.1853) and g.25584.CDS.1877 and g.25584.CDS.1672 | -
THMabc: thiamine transport via ABC system | ATP [cytoplasm] + H2O [cytoplasm] + Thiamin [extracellular] → ADP [cytoplasm] + H+ [cytoplasm] + phosphate [cytoplasm] + Thiamin [cytoplasm] | several | - | 1215915.3.1274.peg | -
TREpts: trehalose transport via PEP:Pyr PTS | Phosphoenolpyruvate [cytoplasm] + Trehalose [extracellular] → Pyruvate [cytoplasm] + alpha,alpha-Trehalose 6-phosphate [cytoplasm] | several | 2.7.1.69 | g.25584.CDS.948 and g.25584.CDS.1877 and g.25584.CDS.1672 and g.25584.CDS.948 | -
URAt2: uracil transport in via proton symport | H+ [extracellular] + uracil [extracellular] → H+ [cytoplasm] + uracil [cytoplasm] | several | - | g.25584.CDS.1512 | -
VALabc: L-valine transport via ABC system | ATP [cytoplasm] + H2O [cytoplasm] + L-valine [extracellular] → ADP [cytoplasm] + H+ [cytoplasm] + phosphate [cytoplasm] + L-valine [cytoplasm] | several | - | 1215915.3.1923_24.peg or 1215915.3.1924_25.peg or 1215915.3.1925_26.peg or 1215915.3.1926_23.peg | -
VALt2r: L-valine reversible transport via proton symport | H+ [extracellular] + L-valine [extracellular] ⇌ H+ [cytoplasm] + L-valine [cytoplasm] | several | - | g.25584.CDS.2291 | -
VALt4: L-Valine Transport in via Sodium Symport | Sodium [extracellular] + L-valine [extracellular] → Sodium [cytoplasm] + L-valine [cytoplasm] | several | - | 1215915.3.1981_27.peg | -
XANt2: xanthine transport in via proton symport | H+ [extracellular] + Xanthine [extracellular] → H+ [cytoplasm] + Xanthine [cytoplasm] | several | - | 1215915.3.1054.peg | -
XYLabc: D-xylose transport via ABC system | ATP [cytoplasm] + H2O [cytoplasm] + aldehydo-D-xylose [extracellular] → ADP [cytoplasm] + H+ [cytoplasm] + phosphate [cytoplasm] + aldehydo-D-xylose [cytoplasm] | several | - | - | -
r2137: Major Facilitator(MFS) TCDB:2.A.1.14.6 | Chloride [extracellular] ⇌ Chloride [cytoplasm] | several | - | g.25584.CDS.2276 | -
t7ACZP: 7-Aminoclonazepam transport, reversible, hypothetical reaction | 7-Aminoclonazepam [extracellular] ⇌ 7-Aminoclonazepam [cytoplasm] | several | - | - | -
tANZP: 7-Amino Nitrozepam transport, reversible, hypothetical reaction | 7-Amino Nitrozepam [extracellular] ⇌ 7-Amino Nitrozepam [cytoplasm] | several | - | - | -
tCAP: Chloramphenicol transport, reversible, hypothetical reaction | Chloramphenicol [extracellular] ⇌ Chloramphenicol [cytoplasm] | several | - | - | -
tCZP: Clonazepam transport, reversible, hypothetical reaction | Clonazepam [extracellular] ⇌ Clonazepam [cytoplasm] | several | - | - | -
tNCAP: Nitrosochloramphenicol transport, reversible, hypothetical reaction | Nitrosochloramphenicol [extracellular] ⇌ Nitrosochloramphenicol [cytoplasm] | several | - | - | -
tNZP: Nitrazepam transport, reversible, hypothetical reaction | Nitrazepam, Benzalin, Neozepam [extracellular] ⇌ Nitrazepam, Benzalin, Neozepam [cytoplasm] | several | - | - | -
Cuabc: Copper transport via ABC system | ATP [cytoplasm] + Cu2+ [extracellular] + H2O [cytoplasm] → ADP [cytoplasm] + Cu2+ [cytoplasm] + H+ [cytoplasm] + phosphate [cytoplasm] | several | 3.6.3.4 | g.25584.CDS.1154 or g.25584.CDS.2014 or g.25584.CDS.555 or g.25584.CDS.1048 | -
Cut1: Copper export via ATPase | ATP [cytoplasm] + Cu2+ [cytoplasm] + H2O [cytoplasm] → ADP [cytoplasm] + Cu2+ [extracellular] + H+ [cytoplasm] + phosphate [cytoplasm] | several | 3.6.3, 3.6.3.4 | g.25584.CDS.1154 or g.25584.CDS.2014 or g.25584.CDS.555 or g.25584.CDS.1048 | -
FOLABCCte: Folate Transport by ABCa11 | ATP [cytoplasm] + Folate [cytoplasm] + H2O [cytoplasm] → ADP [cytoplasm] + Folate [extracellular] + H+ [cytoplasm] + phosphate [cytoplasm] | several | - | 1215915.3.1173_27.peg or 1215915.3.1174_27.peg or 1215915.3.1175_26.peg | -
FOLt: Folate Transport via Proton Symport | Folate [extracellular] + H+ [extracellular] ⇌ Folate [cytoplasm] + H+ [cytoplasm] | several | - | - | -
L_LACNa1t: malate-H+/na1[c]-lactate antiporter | 2 H+ [extracellular] + L-lactate [cytoplasm] + L-malate [extracellular] + Sodium [cytoplasm] ⇌ 2 H+ [cytoplasm] + L-lactate [extracellular] + L-malate [cytoplasm] + Sodium [extracellular] | several | - | g.25584.CDS.2107 | -
L_LACt: L-lactate reversible transport reversible | L-lactate [extracellular] ⇌ L-lactate [cytoplasm] | several | - | - | -
L_LACt2: L-lactate reversible transport in via proton symport irreversible | H+ [extracellular] + L-lactate [extracellular] → H+ [cytoplasm] + L-lactate [cytoplasm] | several | - | - | -
MALLACDt: Na+ lactate / malate H+ antiporter | H+ [cytoplasm] + D-lactate [extracellular] + L-malate [cytoplasm] + Sodium [extracellular] ⇌ H+ [extracellular] + D-lactate [cytoplasm] + L-malate [extracellular] + Sodium [cytoplasm] | several | - | g.25584.CDS.2107 | -
MALNAt: na1[c]/malate symporter | L-malate [extracellular] + Sodium [extracellular] ⇌ L-malate [cytoplasm] + Sodium [cytoplasm] | several | - | g.25584.CDS.2107 | -
MG2abc: magnesium transport via ABC system | ATP [cytoplasm] + H2O [cytoplasm] + magnesium [extracellular] → ADP [cytoplasm] + H+ [cytoplasm] + magnesium [cytoplasm] + phosphate [cytoplasm] | several | 3.6.3.2 | - | -
MGt5: magnesium transport in/out via permease (no H+) | magnesium [cytoplasm] ⇌ magnesium [extracellular] | several | - | g.25584.CDS.1082 or g.25584.CDS.205 | -

Genes: g.25584.CDS.1672, g.25584.CDS.1877, 1215915.3.555_56.peg, 1215915.3.557_55.peg, g.25584.CDS.724, g.25584.CDS.2262, g.25584.CDS.504, g.25584.CDS.1210, g.25584.CDS.2387, g.25584.CDS.113, g.25584.CDS.2343, g.25584.CDS.264, g.25584.CDS.1889, g.25584.CDS.1710, g.25584.CDS.1823, g.25584.CDS.457, g.25584.CDS.271, g.25584.CDS.181, g.25584.CDS.899, g.25584.CDS.928, g.25584.CDS.23, g.25584.CDS.767, 1215915.3.1278_16.peg, g.25584.CDS.19, g.25584.CDS.261, g.25584.CDS.1154, g.25584.CDS.2014, g.25584.CDS.555, g.25584.CDS.1048, g.25584.CDS.1682, g.25584.CDS.1822, g.25584.CDS.1114, g.25584.CDS.1375, g.25584.CDS.1096, g.25584.CDS.1737, g.25584.CDS.205, 1215915.3.1682_20.peg, 1215915.3.1683_19.peg, 1215915.3.1963_19.peg, 1215915.3.1964_19.peg, 1215915.3.417_19.peg, g.25584.CDS.2046, g.25584.CDS.1150, g.25584.CDS.1351, g.25584.CDS.1042, 1215915.3.1173_27.peg, 1215915.3.1174_27.peg, 1215915.3.1175_26.peg, g.25584.CDS.594, g.25584.CDS.1903, g.25584.CDS.1080, g.25584.CDS.1264, g.25584.CDS.2369, g.25584.CDS.2141, g.25584.CDS.719, 1215915.3.1923_24.peg, 1215915.3.1924_25.peg, 1215915.3.1925_26.peg, 1215915.3.1926_23.peg, g.25584.CDS.2291, 1215915.3.1981_27.peg, g.25584.CDS.1606, g.25584.CDS.1032, g.25584.CDS.1709, g.25584.CDS.870, g.25584.CDS.2107, g.25584.CDS.2160, g.25584.CDS.2360, g.25584.CDS.2126, g.25584.CDS.148, g.25584.CDS.1460, g.25584.CDS.302, g.25584.CDS.823, g.25584.CDS.652, g.25584.CDS.1715, g.25584.CDS.408, g.25584.CDS.1069, g.25584.CDS.1325, 1215915.3.1270_24.peg, 1215915.3.1271_23.peg, 1215915.3.1272_25.peg, 1215915.3.539_28.peg, g.25584.CDS.1082, g.25584.CDS.1407, g.25584.CDS.1186, g.25584.CDS.573, g.25584.CDS.888, g.25584.CDS.811, g.25584.CDS.1850, 1215915.3.991.peg, g.25584.CDS.413, g.25584.CDS.666, g.25584.CDS.841, g.25584.CDS.473, g.25584.CDS.607, g.25584.CDS.929, g.25584.CDS.727, g.25584.CDS.554, 1215915.3.2075.peg, g.25584.CDS.154, g.25584.CDS.17, g.25584.CDS.549, g.25584.CDS.545, 1215915.3.461_18.peg, g.25584.CDS.1948, 1215915.3.1998.peg, g.25584.CDS.1978, g.25584.CDS.2112, g.25584.CDS.2168, g.25584.CDS.1853, g.25584.CDS.1593, g.25584.CDS.1025, 1215915.3.1274.peg, g.25584.CDS.948, g.25584.CDS.1512, 1215915.3.1054.peg, g.25584.CDS.575, g.25584.CDS.844, g.25584.CDS.2276